A KEGG organism pathway
Organism: Chelatococcus daeguensis (Prokaryotes > Bacteria > Alphaproteobacteria > Chelatococcus)
The steps and any description are KEGG's general ones. This genome's genes are matched to them by orthology.

[Reaction sequence 1]
(1) Acetyl-CoA <=> Acetyl phosphate. Acetyl-CoA + Orthophosphate <=> CoA + Acetyl phosphate (R00230, EC 2.3.1.8). Catalysed by phosphate acetyltransferase: BOQ54_08720.
(2) Acetyl phosphate <=> Acetate. ATP + Acetate <=> ADP + Acetyl phosphate (R00315, EC 2.7.2.1). Catalysed by acetate kinase: BOQ54_08725.

[Further reactions]
- L-Glutamate => 2-Oxoglutarate. L-Glutamate + NAD+ + H2O <=> 2-Oxoglutarate + Ammonia + NADH + H+ (R00243, EC 1.4.1.2). Catalysed by glutamate dehydrogenase: BOQ54_02160.
- Taurine => 5-L-Glutamyl-taurine. (5-L-Glutamyl)-peptide + Taurine <=> Peptide + 5-L-Glutamyl-taurine (R01687, EC 2.3.2.2). Catalysed by gamma-glutamyltranspeptidase / glutathione hydrolase: BOQ54_02245, BOQ54_05075.

This pathway is Taurine and hypotaurine metabolism - Chelatococcus daeguensis.
KEGG pathway cdq00430
Class: Metabolism > Metabolism of other amino acids

[Modules complete in this genome]
- Phosphate acetyltransferase-acetate kinase pathway, acetyl-CoA => acetate (M00579)
